Organism: Tanticharoenia sakaeratensis NBRC 103193. Proteins placed by automatic annotation (unreviewed entries).

Other members. Genes: Tasa_028_088 (A0A0D6MMP7)

Pathway: hopanoid biosynthesis (secondary metabolite biosynthesis) in Tanticharoenia sakaeratensis NBRC 103193.
